DUMP biosynthesis in Noviherbaspirillum denitrificans

Class: Pyrimidine metabolism. Proteins placed by automatic annotation (unreviewed entries).

Sub-pathway: dUMP from dCTP (dUTP route)
Step 1 of 2: dCTP deaminase (EC 3.5.4.13). Genes: dcd (AYR66_11880, A0A254TD47)
  dCTP + H2O + H(+) = dUTP + NH4(+) [RHEA:22680]
Step 2 of 2: dUTP diphosphatase (EC 3.6.1.23). Genes: dut (AYR66_16325, A0A254THL2)
  dUTP + H2O = dUMP + diphosphate + H(+) [RHEA:10248]
